L-threonine biosynthesis in Flavobacterium laiguense

Class: Amino-acid biosynthesis. Proteins placed by automatic annotation (unreviewed entries).

Sub-pathway: L-threonine from L-aspartate
Step 1 of 5: aspartate kinase (EC 2.7.2.4). Genes: DB891_06050 (A0A2U1JZQ7)
  L-aspartate + ATP = 4-phospho-L-aspartate + ADP [RHEA:23776]
Step 1 of 5: aspartate kinase (EC 2.7.2.4); homoserine dehydrogenase (EC 1.1.1.3). Genes: DB891_13235 (A0A2U1JRY7), DB891_10220 (A0A2U1JUC1)
  L-aspartate + ATP = 4-phospho-L-aspartate + ADP [RHEA:23776]
  L-homoserine + NAD(+) = L-aspartate 4-semialdehyde + NADH + H(+) [RHEA:15757]
  L-homoserine + NADP(+) = L-aspartate 4-semialdehyde + NADPH + H(+) [RHEA:15761]
Step 2 of 5: aspartate-semialdehyde dehydrogenase (EC 1.2.1.11). Genes: asd (DB891_00670, A0A2U1K1J9)
  L-aspartate 4-semialdehyde + phosphate + NADP(+) = 4-phospho-L-aspartate + NADPH + H(+) [RHEA:24284]
Step 4 of 5: homoserine kinase (EC 2.7.1.39). Genes: thrB (DB891_10215, A0A2U1JUD1)
  L-homoserine + ATP = O-phospho-L-homoserine + ADP + H(+) [RHEA:13985]
Step 5 of 5: threonine synthase (EC 4.2.3.1). Genes: DB891_10210 (A0A2U1JUZ0)
  O-phospho-L-homoserine + H2O = L-threonine + phosphate [RHEA:10840]
